Entner-Doudoroff pathway in uncultured Gellertiella

Genome GCF_963457605.1 (Alphaproteobacteria); 1 of 1 orthologous groups present.

- Eda, 2-keto-3-deoxy-6-phosphogluconate aldolase (COG0800; EC 4.1.2.14): R2K59_RS06870 (WP_316655838.1, 212 aa), R2K59_RS15240 (WP_316652754.1, 216 aa)
